Fatty acid transfer reactions in Homo sapiens
Subsystem of HepG2 (ecModels, cell_lines), a genome-scale metabolic model of Homo sapiens. It holds 9 reactions and 7 genes.

1. HMR_0709, EC 3.1.2.2, 3.1.2.22
   H2O + palmitoyl-CoA => CoA + palmitate  (peroxisome)
   Genes: ACOT7 or ACOT2 or PPT1 or ACOT1 or PPT2

2. HMR_2172, EC 3.1.2.14, 3.1.2.21
   dodecanoyl-[ACP] + H2O => [ACP] + lauric acid  (cytosol)
   Genes: FASN

3. HMR_2150, EC 2.3.1.85
   [ACP] + acetyl-CoA => acetyl-[ACP] + CoA  (cytosol)
   Genes: FASN

4. HMR_2151, EC 2.3.1.85, 2.3.1.39
   [ACP] + malonyl-CoA => CoA + malonyl-[ACP]  (cytosol)
   Genes: MCAT or FASN

5. HMR_2177, EC 3.1.2.14, 2.3.1.85
   H2O + tetradecanoyl-[ACP] => [ACP] + myristic acid  (cytosol)
   Genes: FASN

6. HMR_2182, EC 3.1.2.14, 2.3.1.85
   H2O + hexadecanoyl-[ACP] => [ACP] + palmitate  (cytosol)
   Genes: FASN

7. HMR_2248, EC 3.1.2.14, 2.3.1.85
   H2O + tridecanoyl-[ACP] => [ACP] + tridecylic acid  (cytosol)
   Genes: FASN

8. HMR_2253, EC 3.1.2.14, 2.3.1.85
   H2O + pentadecanoyl-[ACP] => [ACP] + pentadecylic acid  (cytosol)
   Genes: FASN

9. HMR_2258, EC 3.1.2.14, 2.3.1.85
   H2O + heptadecanoyl-[ACP] => [ACP] + margaric acid  (cytosol)
   Genes: FASN